4-aminobutanoate degradation in Leptonychotes weddellii

Class: Amino-acid degradation. Proteins placed by automatic annotation (unreviewed entries).

Member: succinate-semialdehyde dehydrogenase (NAD(+)) (EC 1.2.1.24); succinate-semialdehyde dehydrogenase [NAD(P)(+)] (EC 1.2.1.16). Genes: ALDH5A1 (A0A7F8RB00)
  succinate semialdehyde + NAD(+) + H2O = succinate + NADH + 2 H(+) [RHEA:13217]
